DNA replication in Aspergillus fumigatus Af293

Class: Genetic information processing. Proteins placed by automatic annotation (unreviewed entries).

Member: ribonucleoside-diphosphate reductase (EC 1.17.4.1). Genes: AFUA_4G06690 (Q4WNR5)
  a 2'-deoxyribonucleoside 5'-diphosphate + [thioredoxin]-disulfide + H2O = a ribonucleoside 5'-diphosphate + [thioredoxin]-dithiol [RHEA:23252]
